Pathway: prednisone pharmacokinetics pathway
Species: Canis lupus familiaris
Database: Rat Genome Database Pathway Ontology annotations
Description: The pathway of processing - absorption, distribution, metabolism or elimination - of prednisone, a synthetic glucocorticoid. Genetic variations can result in changes in the availability of the drug.
Identifier: PW:0001863
Parent terms: is a prednisone drug pathway
Evidence codes: ISO sequence orthology

Genes annotated directly (1):
- CYP3A4 (cytochrome P450, family 3, subfamily A, polypeptide 4): ISO from SMPDB
